MapMan bin: Cell division > DNA replication > preinitiation > MCM replicative DNA helicase complex > component MCM3
Species: Beta vulgaris subsp. vulgaris
Database: MapMan bin assignment (MapMan store resource 534)
Identifier: 13.1.1.2.2
Parent bin: Cell division > DNA replication > preinitiation > MCM replicative DNA helicase complex

Genes assigned to this bin (1):
- bv_003110_wnzs
